7,8-dihydroneopterin triphosphate biosynthesis in Necator americanus

Class: Cofactor biosynthesis. Proteins placed by automatic annotation (unreviewed entries).

Sub-pathway: 7,8-dihydroneopterin triphosphate from GTP
Step 1 of 1: GTP cyclohydrolase I (EC 3.5.4.16). Genes: NECAME_03278 (W2T5J3)
  GTP + H2O = 7,8-dihydroneopterin 3'-triphosphate + formate + H(+) [RHEA:17473]
